IMP biosynthesis via salvage pathway in Faecalibacterium prausnitzii L2-6

Class: Purine metabolism. Proteins placed by automatic annotation (unreviewed entries).

Sub-pathway: IMP from hypoxanthine
Step 1 of 1: hypoxanthine phosphoribosyltransferase (EC 2.4.2.8). Genes: FP2_16080 (D4JYI0)
  IMP + diphosphate = hypoxanthine + 5-phospho-alpha-D-ribose 1-diphosphate [RHEA:17973]
  GMP + diphosphate = guanine + 5-phospho-alpha-D-ribose 1-diphosphate [RHEA:25424]
